Homologous recombination - Solobacterium moorei
KEGG pathway smoe03440
Organism: Solobacterium moorei (Prokaryotes > Bacteria > other Bacillota > Solobacterium)
The steps and any description are KEGG's general ones. This genome's genes are matched to them by orthology.
Class: Genetic Information Processing > Replication and repair

## Genes
  RGT18_14710: hypothetical protein [K07462; EC 3.1.-.-]
  ssb_1 (RGT18_02810): single-stranded DNA-binding protein [K03111]
  ssb_2 (RGT18_05380): single-stranded DNA-binding protein [K03111]
  RGT18_07880: hypothetical protein [K03111]
  ssb_3 (RGT18_17470): single-stranded DNA-binding protein [K03111]
  ssb_4 (RGT18_21070): single-stranded DNA-binding protein [K03111]
  RGT18_23310: hypothetical protein [K03111]
  recF (RGT18_00050): DNA replication/repair protein RecF [K03629]
  recO (RGT18_11320): DNA repair protein RecO [K03584]
  recR (RGT18_00140): recombination protein RecR [K06187]
  recA (RGT18_18400): recombinase RecA [K03553]
  polA (RGT18_17090): DNA polymerase I [K02335; EC 2.7.7.7]
  ruvA (RGT18_13120): Holliday junction branch migration protein RuvA [K03550]
  ruvB (RGT18_13130): Holliday junction branch migration DNA helicase RuvB [K03551; EC 5.6.2.4]
  RGT18_06440: helix-turn-helix domain-containing protein [K03655; EC 5.6.2.4]
  recG (RGT18_12510): ATP-dependent DNA helicase RecG [K03655; EC 5.6.2.4]
  RGT18_13590: ATP-dependent RecD-like DNA helicase [K03581; EC 3.1.11.5]
  dnaE (RGT18_11890): DNA polymerase III subunit alpha [K02337; EC 2.7.7.7]
  RGT18_12560: DNA polymerase III subunit alpha [K03763; EC 2.7.7.7]
  dnaN (RGT18_00020): DNA polymerase III subunit beta [K02338; EC 2.7.7.7]
  dnaX (RGT18_00120): DNA polymerase III subunit gamma/tau [K02343; EC 2.7.7.7]
  RGT18_13710: hypothetical protein [K02340; EC 2.7.7.7]
  holB (RGT18_25550): DNA polymerase III subunit delta' [K02341; EC 2.7.7.7]
  RGT18_19960: hypothetical protein [K02342; EC 2.7.7.7]
  priA (RGT18_14820): primosomal protein N' [K04066; EC 5.6.2.4]
